Base excision repair - Corynebacterium pseudodiphtheriticum
KEGG pathway cpsp03410
Organism: Corynebacterium pseudodiphtheriticum (Prokaryotes > Bacteria > Actinomycetota > Corynebacterium)
The steps and any description are KEGG's general ones. This genome's genes are matched to them by orthology.
Only part of this genome's gene assignments is listed here.
Class: Genetic Information Processing > Replication and repair

Genes:
  L9H27_01590: exodeoxyribonuclease III [K01142; EC 3.1.11.2]
  L9H27_08130: exodeoxyribonuclease III [K01142; EC 3.1.11.2]
  L9H27_03555: DNA-3-methyladenine glycosylase I [K01246; EC 3.2.2.20]
  ligA (L9H27_04495): NAD-dependent DNA ligase LigA [K01972; EC 6.5.1.2]
  polA (L9H27_04845): DNA polymerase I [K02335; EC 2.7.7.7]
  L9H27_01805: A/G-specific adenine glycosylase [K03575; EC 3.2.2.31]
  L9H27_04730: uracil-DNA glycosylase [K03648; EC 3.2.2.27]
  L9H27_03780: DNA-3-methyladenine glycosylase [K03652; EC 3.2.2.21]
  L9H27_03385: Fpg/Nei family DNA glycosylase [K05522; EC 3.2.2.-, 4.2.99.18]
  mutM (L9H27_06620): bifunctional DNA-formamidopyrimidine glycosylase/DNA-(apurinic or apyrimidinic site) lyase [K10563; EC 3.2.2.23, 4.2.99.18]
  L9H27_10035: Fpg/Nei family DNA glycosylase [K10563; EC 3.2.2.23, 4.2.99.18]
